Pathway: Phosphatidylinositol signaling system - Macrosteles quadrilineatus (aster leafhopper)
KEGG pathway mqu04070
Organism: Macrosteles quadrilineatus (aster leafhopper) (Eukaryotes > Animals > Insects > other Insecta)
Genes are placed on KEGG's reference pathway by orthology. The organism may not use every step.
Class: Environmental Information Processing > Signal transduction

## Reactions
1D-myo-Inositol 3-phosphate => myo-Inositol. 1D-myo-Inositol 3-phosphate + H2O <=> myo-Inositol + Orthophosphate (R01187, EC 3.1.3.25). Catalysed by myo-inositol-1(or 4)-monophosphatase: 128991299, 128991462, 128994557.
myo-Inositol + CDP-diacylglycerol => 1-Phosphatidyl-D-myo-inositol. CDP-diacylglycerol + myo-Inositol <=> CMP + 1-Phosphatidyl-D-myo-inositol (R01802, EC 2.7.8.11). Catalysed by CDP-diacylglycerol--inositol 3-phosphatidyltransferase: 128999511.
1-Phosphatidyl-D-myo-inositol => 1,2-Diacyl-sn-glycerol + Inositol 1-phosphate. 1-Phosphatidyl-D-myo-inositol + H2O <=> Inositol 1-phosphate + 1,2-Diacyl-sn-glycerol (R03332, EC 3.1.4.11). Catalysed by phosphatidylinositol phospholipase C, gamma-1: 128993901, 129005459; phosphatidylinositol phospholipase C, beta: norpA (128985468), Plc21C (128986127); phosphatidylinositol phospholipase C, epsilon: 129005069.
Inositol 1-phosphate => myo-Inositol. Inositol 1-phosphate + H2O <=> myo-Inositol + Orthophosphate (R01185, EC 3.1.3.25). Catalysed by myo-inositol-1(or 4)-monophosphatase: 128991299, 128991462, 128994557.
1,2-Diacyl-sn-glycerol => Phosphatidate. ATP + 1,2-Diacyl-sn-glycerol <=> ADP + Phosphatidate (R02240, EC 2.7.1.107). Catalysed by diacylglycerol kinase (ATP): 128985492, 128988706, 128988761, 128991332, 128991546, 128992764, 129000820.
Phosphatidate => CDP-diacylglycerol. CTP + Phosphatidate <=> Diphosphate + CDP-diacylglycerol (R01799, EC 2.7.7.41). Catalysed by phosphatidate cytidylyltransferase: Cds (128986095).
1-Phosphatidyl-D-myo-inositol => 1-Phosphatidyl-1D-myo-inositol 4-phosphate. ATP + 1-Phosphatidyl-D-myo-inositol <=> ADP + 1-Phosphatidyl-1D-myo-inositol 4-phosphate (R03361, EC 2.7.1.67). Catalysed by phosphatidylinositol 4-kinase A: 128985414, 128988181; phosphatidylinositol 4-kinase type 2: Pi4KIIalpha (128986268); phosphatidylinositol 4-kinase B: 128988716, 128989822.
1-Phosphatidyl-1D-myo-inositol 4-phosphate => 1-Phosphatidyl-D-myo-inositol 4,5-bisphosphate. ATP + 1-Phosphatidyl-1D-myo-inositol 4-phosphate <=> ADP + 1-Phosphatidyl-D-myo-inositol 4,5-bisphosphate (R03469, EC 2.7.1.68). Catalysed by 1-phosphatidylinositol-4-phosphate 5-kinase: 128986249, 128999451.
1-Phosphatidyl-D-myo-inositol 4,5-bisphosphate => D-myo-Inositol 1,4,5-trisphosphate + 1,2-Diacyl-sn-glycerol. 1-Phosphatidyl-D-myo-inositol 4,5-bisphosphate + H2O <=> D-myo-Inositol 1,4,5-trisphosphate + 1,2-Diacyl-sn-glycerol (R03435, EC 3.1.4.11). Catalysed by phosphatidylinositol phospholipase C, gamma-1: 128993901, 129005459; phosphatidylinositol phospholipase C, beta: norpA, Plc21C; phosphatidylinositol phospholipase C, epsilon: 129005069.
1D-myo-Inositol 1,4-bisphosphate => myo-Inositol 4-phosphate. 1D-myo-Inositol 1,3,4-trisphosphate + H2O <=> D-myo-Inositol 3,4-bisphosphate + Orthophosphate (R03427, EC 3.1.3.57). Catalysed by inositol polyphosphate 1-phosphatase: 128998564, 128998568.
myo-Inositol 4-phosphate => myo-Inositol. myo-Inositol 4-phosphate + H2O <=> myo-Inositol + Orthophosphate (R01186, EC 3.1.3.25). Catalysed by myo-inositol-1(or 4)-monophosphatase: 128991299, 128991462, 128994557.
D-myo-Inositol 1,4,5-trisphosphate => 1D-myo-Inositol 1,3,4,5-tetrakisphosphate. ATP + D-myo-Inositol 1,4,5-trisphosphate <=> ADP + 1D-myo-Inositol 1,3,4,5-tetrakisphosphate (R03433, EC 2.7.1.127). Catalysed by 1D-myo-inositol-triphosphate 3-kinase: IP3K2 (128988082), IP3K1 (128991379).
1D-myo-Inositol 1,3,4-trisphosphate => D-myo-Inositol 3,4-bisphosphate. 1D-myo-Inositol 1,4-bisphosphate + H2O <=> myo-Inositol 4-phosphate + Orthophosphate (R03393, EC 3.1.3.57). Catalysed by inositol polyphosphate 1-phosphatase: 128998564, 128998568.
1D-myo-Inositol 1,3,4-trisphosphate => 1D-myo-Inositol 1,3,4,6-tetrakisphosphate. ATP + 1D-myo-Inositol 1,3,4-trisphosphate <=> ADP + 1D-myo-Inositol 1,3,4,6-tetrakisphosphate (R03429, EC 2.7.1.159). Catalysed by inositol-1,3,4-trisphosphate 5/6-kinase / inositol-tetrakisphosphate 1-kinase: 128985599.
1D-myo-Inositol 1,3,4,6-tetrakisphosphate => 1D-myo-Inositol 1,3,4,5,6-pentakisphosphate. ATP + 1D-myo-Inositol 1,3,4,6-tetrakisphosphate <=> ADP + 1D-myo-Inositol 1,3,4,5,6-pentakisphosphate (R03478, EC 2.7.1.140). Catalysed by inositol-polyphosphate multikinase: 128989503, 128989677.
1D-myo-Inositol 1,3,4,5,6-pentakisphosphate => Phytic acid. Phytic acid + ADP <=> 1D-myo-Inositol 1,3,4,5,6-pentakisphosphate + ATP (R05202, EC 2.7.1.158). Catalysed by inositol-pentakisphosphate 2-kinase: Ipk1 (128993995).
1-Diphosinositol pentakisphosphate => 1D-myo-Inositol 1,5-bis(diphosphate) 2,3,4,6-tetrakisphosphate. ATP + 1-Diphosinositol pentakisphosphate <=> ADP + 1D-myo-Inositol 1,5-bis(diphosphate) 2,3,4,6-tetrakisphosphate (R10548, EC 2.7.4.21). Catalysed by inositol-hexakisphosphate 5-kinase: 129002492, 129002736, Ip6k (129004349).
Phytic acid => 5-PP-InsP5. ATP + Phytic acid <=> ADP + 5-PP-InsP5 (R09087, EC 2.7.4.21). Catalysed by inositol-hexakisphosphate 5-kinase: 129002492, 129002736, Ip6k.
1D-myo-Inositol 1,3,4-trisphosphate => D-myo-Inositol 1,3-bisphosphate. 1D-myo-Inositol 1,3,4-trisphosphate + H2O <=> D-myo-Inositol 1,3-bisphosphate + Orthophosphate (R10950, EC 3.1.3.66). Catalysed by inositol polyphosphate-4-phosphatase: 128995730.
1D-myo-Inositol 1,3,4,5-tetrakisphosphate => 1D-myo-Inositol 1,3,4,5,6-pentakisphosphate. ATP + 1D-myo-Inositol 1,3,4,5-tetrakisphosphate <=> ADP + 1D-myo-Inositol 1,3,4,5,6-pentakisphosphate (R10953, EC 2.7.1.151). Catalysed by inositol-polyphosphate multikinase: 128989503, 128989677.
D-myo-Inositol 1,4,5-trisphosphate => 1D-myo-Inositol 1,4,5,6-tetrakisphosphate. ATP + D-myo-Inositol 1,4,5-trisphosphate <=> ADP + 1D-myo-Inositol 1,4,5,6-tetrakisphosphate (R05800, EC 2.7.1.151). Catalysed by inositol-polyphosphate multikinase: 128989503, 128989677.
1D-myo-Inositol 1,4,5,6-tetrakisphosphate => 1D-myo-Inositol 1,3,4,5,6-pentakisphosphate. ATP + 1D-myo-Inositol 1,4,5,6-tetrakisphosphate <=> ADP + 1D-myo-Inositol 1,3,4,5,6-pentakisphosphate (R05801, EC 2.7.1.151). Catalysed by inositol-polyphosphate multikinase: 128989503, 128989677.
1-Phosphatidyl-D-myo-inositol 4,5-bisphosphate => 1-Phosphatidyl-1D-myo-inositol 4-phosphate. 1-Phosphatidyl-D-myo-inositol 4,5-bisphosphate + H2O <=> 1-Phosphatidyl-1D-myo-inositol 4-phosphate + Orthophosphate (R04404, EC 3.1.3.36). Catalysed by inositol polyphosphate 5-phosphatase INPP5B/F: 128990983, 129002935; inositol polyphosphate 5-phosphatase INPP5E: INPP5E (128999975); synaptojanin: 128991974, 128992086.
1-Phosphatidyl-1D-myo-inositol 4-phosphate => 1-Phosphatidyl-1D-myo-inositol 3,4-bisphosphate. ATP + 1-Phosphatidyl-1D-myo-inositol 4-phosphate <=> ADP + 1-Phosphatidyl-1D-myo-inositol 3,4-bisphosphate (R05795, EC 2.7.1.154). Catalysed by phosphatidylinositol-4-phosphate 3-kinase: 128985545, 128985761.
1-Phosphatidyl-1D-myo-inositol 3,4-bisphosphate => 1-Phosphatidyl-1D-myo-inositol 3-phosphate. D-myo-Inositol 3,4-bisphosphate + H2O <=> 1D-myo-Inositol 3-phosphate + Orthophosphate (R04372, EC 3.1.3.66). Catalysed by inositol polyphosphate-4-phosphatase: 128995730.
1-Phosphatidyl-1D-myo-inositol 3-phosphate => 1-Phosphatidyl-D-myo-inositol. 1-Phosphatidyl-1D-myo-inositol 3-phosphate + H2O <=> 1-Phosphatidyl-D-myo-inositol + Orthophosphate (R03363, EC 3.1.3.67). Catalysed by phosphatidylinositol-3,4,5-trisphosphate 3-phosphatase and dual-specificity protein phosphatase PTEN: 128989592, 128990101.
1-Phosphatidyl-D-myo-inositol => 1-Phosphatidyl-1D-myo-inositol 3-phosphate. ATP + 1-Phosphatidyl-D-myo-inositol <=> ADP + 1-Phosphatidyl-1D-myo-inositol 3-phosphate (R03362, EC 2.7.1.137, 2.7.1.154). Catalysed by phosphatidylinositol 3-kinase: Pi3K59F (129002745); phosphatidylinositol-4-phosphate 3-kinase: 128985545, 128985761.
1-Phosphatidyl-1D-myo-inositol 3-phosphate => 1-Phosphatidyl-1D-myo-inositol 3,5-bisphosphate. ATP + 1-Phosphatidyl-1D-myo-inositol 3-phosphate <=> ADP + 1-Phosphatidyl-1D-myo-inositol 3,5-bisphosphate (R05802, EC 2.7.1.150). Catalysed by 1-phosphatidylinositol-3-phosphate 5-kinase: fab1 (129002272).
1-Phosphatidyl-1D-myo-inositol 3,5-bisphosphate => 1-Phosphatidyl-1D-myo-inositol 5-phosphate. 1-Phosphatidyl-1D-myo-inositol 3,5-bisphosphate + H2O <=> 1-Phosphatidyl-1D-myo-inositol 5-phosphate + Orthophosphate (R10928, EC 3.1.3.95). Catalysed by myotubularin-related protein 1/2: mtm (128991986); myotubularin-related protein 6/7/8: Mtmr6 (128987231); myotubularin-related protein 14: EDTP (128999051).
1-Phosphatidyl-1D-myo-inositol 5-phosphate => 1-Phosphatidyl-D-myo-inositol 4,5-bisphosphate. ATP + 1-Phosphatidyl-1D-myo-inositol 5-phosphate <=> ADP + 1-Phosphatidyl-D-myo-inositol 4,5-bisphosphate (R05803, EC 2.7.1.149). Catalysed by 1-phosphatidylinositol-5-phosphate 4-kinase: PIP4K (128989620).
1-Phosphatidyl-D-myo-inositol 4,5-bisphosphate => Phosphatidylinositol-3,4,5-trisphosphate. ATP + 1-Phosphatidyl-D-myo-inositol 4,5-bisphosphate <=> ADP + Phosphatidylinositol-3,4,5-trisphosphate (R04545, EC 2.7.1.153). Catalysed by phosphatidylinositol-4,5-bisphosphate 3-kinase catalytic subunit alpha/beta/delta: Pi3K92E (129002982).
Phosphatidylinositol-3,4,5-trisphosphate => 1-Phosphatidyl-D-myo-inositol 4,5-bisphosphate. Phosphatidylinositol-3,4,5-trisphosphate + H2O <=> 1-Phosphatidyl-D-myo-inositol 4,5-bisphosphate + Orthophosphate (R04513, EC 3.1.3.67). Catalysed by phosphatidylinositol-3,4,5-trisphosphate 3-phosphatase and dual-specificity protein phosphatase PTEN: 128989592, 128990101.
1-Phosphatidyl-D-myo-inositol 4,5-bisphosphate => 1-Phosphatidyl-1D-myo-inositol 5-phosphate. 1-Phosphatidyl-D-myo-inositol 4,5-bisphosphate + H2O <=> 1-Phosphatidyl-1D-myo-inositol 5-phosphate + Orthophosphate (R08981, EC 3.1.3.78). Catalysed by phosphatidylinositol-4,5-bisphosphate 4-phosphatase: 129002598, 129004272.
Phosphatidylinositol-3,4,5-trisphosphate => 1-Phosphatidyl-1D-myo-inositol 3,4-bisphosphate. Phosphatidylinositol-3,4,5-trisphosphate + H2O <=> 1-Phosphatidyl-1D-myo-inositol 3,4-bisphosphate + Orthophosphate (R09827, EC 3.1.3.36). Catalysed by inositol polyphosphate 5-phosphatase INPP5B/F: 128990983, 129002935; inositol polyphosphate 5-phosphatase INPP5E: INPP5E; synaptojanin: 128991974, 128992086.
1-Phosphatidyl-1D-myo-inositol 4-phosphate => 1,2-Diacyl-sn-glycerol + 1D-myo-Inositol 1,4-bisphosphate. 1-Phosphatidyl-1D-myo-inositol 4-phosphate + H2O <=> 1D-myo-Inositol 1,4-bisphosphate + 1,2-Diacyl-sn-glycerol (R10952, EC 3.1.4.11). Catalysed by phosphatidylinositol phospholipase C, gamma-1: 128993901, 129005459; phosphatidylinositol phospholipase C, beta: norpA, Plc21C; phosphatidylinositol phospholipase C, epsilon: 129005069.
1-Phosphatidyl-1D-myo-inositol 4-phosphate => 1-Phosphatidyl-D-myo-inositol. 1-Phosphatidyl-1D-myo-inositol 4-phosphate + H2O <=> 1-Phosphatidyl-D-myo-inositol + Orthophosphate (R11680, EC 3.1.3.-). Catalysed by phosphatidylinositol 4-phosphatase: Sac1 (128994601); phosphatidylinositol 4-phosphatase: sp3 (128997356).
1-Phosphatidyl-D-myo-inositol => 1-Phosphatidyl-1D-myo-inositol 5-phosphate. ATP + 1-Phosphatidyl-D-myo-inositol <=> ADP + 1-Phosphatidyl-1D-myo-inositol 5-phosphate (R10951, EC 2.7.1.150). Catalysed by 1-phosphatidylinositol-3-phosphate 5-kinase: fab1.

## Other genes on the map
129002390: putative inositol monophosphatase 3 isoform X1 [K15759; EC 3.1.3.7]
129003993: putative inositol monophosphatase 3 [K15759; EC 3.1.3.7]
128991569: protein kinase C, brain isozyme-like isoform X1 [K02677; EC 2.7.11.13]
